Organism: Baryphthengus martii. Proteins placed by automatic annotation (unreviewed entries).

Other members. Genes: Pts (BARMAR_R01648, A0A7K9EFA3)

Pathway: tetrahydrobiopterin biosynthesis (cofactor biosynthesis) in Baryphthengus martii.
